Molybdopterin biosynthesis in Gluconobacter aidae

Class: Cofactor biosynthesis. Proteins placed by automatic annotation (unreviewed entries).

Member: molybdopterin synthase (EC 2.8.1.12). Genes: GFJ39_08220 (A0A7X1VMZ1)
  2 [molybdopterin-synthase sulfur-carrier protein]-C-terminal-Gly-aminoethanethioate + cyclic pyranopterin phosphate + H2O = molybdopterin + 2 [molybdopterin-synthase sulfur-carrier protein]-C-terminal Gly-Gly + 2 H(+) [RHEA:26333]
Member: molybdopterin molybdotransferase (EC 2.10.1.1). Genes: GFJ39_08200 (A0A7X1SRU8)
  adenylyl-molybdopterin + molybdate = Mo-molybdopterin + AMP + H(+) [RHEA:35047]
Member: GTP 3',8-cyclase (EC 4.1.99.22). Genes: moaA (GFJ39_08205, A0A7X1VQ69)
  GTP + AH2 + S-adenosyl-L-methionine = (8S)-3',8-cyclo-7,8-dihydroguanosine 5'-triphosphate + 5'-deoxyadenosine + L-methionine + A + H(+) [RHEA:49576]
Member: cyclic pyranopterin monophosphate synthase (EC 4.6.1.17). Genes: moaC (GFJ39_08210, A0A7X1VP01)
  (8S)-3',8-cyclo-7,8-dihydroguanosine 5'-triphosphate = cyclic pyranopterin phosphate + diphosphate [RHEA:49580]
